Enterobacterial common antigen biosynthesis in Klebsiella aerogenes KCTC 2190

Class: Bacterial outer membrane biogenesis. Proteins placed by automatic annotation (unreviewed entries).

Member: dTDP-4-amino-4,6-dideoxygalactose transaminase (EC 2.6.1.59). Genes: wecE (EAE_07820, A0A0H3FM85)
  dTDP-4-amino-4,6-dideoxy-alpha-D-galactose + 2-oxoglutarate = dTDP-4-dehydro-6-deoxy-alpha-D-glucose + L-glutamate [RHEA:10368]
Member: UDP-N-acetylglucosamine 2-epimerase (non-hydrolyzing) (EC 5.1.3.14). Genes: wecB (EAE_07805, A0A0H3FM43)
  UDP-N-acetyl-alpha-D-glucosamine = UDP-N-acetyl-alpha-D-mannosamine [RHEA:17213]
Member: UDP-N-acetyl-D-mannosamine dehydrogenase (EC 1.1.1.336). Genes: wecC (EAE_07810, A0A0H3FP38)
  UDP-N-acetyl-alpha-D-mannosamine + 2 NAD(+) + H2O = UDP-N-acetyl-alpha-D-mannosaminouronate + 2 NADH + 3 H(+) [RHEA:25780]
Member: UDP-N-acetylglucosamine--undecaprenyl-phosphate N-acetylglucosaminephosphotransferase (EC 2.7.8.33). Genes: wecA (EAE_07795, A0A0H3FM83)
  di-trans,octa-cis-undecaprenyl phosphate + UDP-N-acetyl-alpha-D-glucosamine = N-acetyl-alpha-D-glucosaminyl-di-trans,octa-cis-undecaprenyl diphosphate + UMP [RHEA:28090]
Member: lipopolysaccharide N-acetylmannosaminouronosyltransferase (EC 2.4.1.180). Genes: wecG (EAE_07840, A0A0H3FPR8)
  UDP-N-acetyl-alpha-D-mannosaminouronate + N-acetyl-alpha-D-glucosaminyl-di-trans,octa-cis-undecaprenyl diphosphate = beta-D-ManNAcA-(1->4)-alpha-D-GlcNAc-di-trans,octa-cis-undecaprenyl diphosphate + UDP + H(+) [RHEA:28366]
Member: TDP-N-acetylfucosamine:lipid II N-acetylfucosaminyltransferase (EC 2.4.1.325). Genes: wecF (EAE_07830, A0A0H3FM49)
  beta-D-ManNAcA-(1->4)-alpha-D-GlcNAc-di-trans,octa-cis-undecaprenyl diphosphate + dTDP-4-acetamido-4,6-dideoxy-alpha-D-galactose = alpha-D-FucNAc4-(1->4)-beta-D-ManNAcA-(1->4)-D-GlcNAc-undecaprenyl diphosphate + dTDP + H(+) [RHEA:28759]
Member: dTDP-4-amino-4,6-dideoxy-D-galactose acyltransferase (EC 2.3.1.210). Genes: wecD (EAE_07815, A0A0H3FPR3)
  dTDP-4-amino-4,6-dideoxy-alpha-D-galactose + acetyl-CoA = dTDP-4-acetamido-4,6-dideoxy-alpha-D-galactose + CoA + H(+) [RHEA:34443]
Other members. Genes: wecH (EAE_06105, A0A0H3FL30), wzyE (EAE_07835, A0A0H3FP44), wzzE (EAE_07800, A0A0H3FUL7), wzxE (EAE_07825, A0A0H3FUM3)
